# Pyruvate metabolism - Trichophyton benhamiae
KEGG pathway abe00620
Organism: Trichophyton benhamiae (Eukaryotes > Fungi > Ascomycetes > Eurotiomycetes)
Derived from the reference map by orthology, which does not show that the pathway is active here.
Class: Metabolism > Carbohydrate metabolism

Reactions:
- Pyruvate + Thiamin diphosphate => 2-(alpha-Hydroxyethyl)thiamine diphosphate. Pyruvate + Thiamin diphosphate <=> 2-(alpha-Hydroxyethyl)thiamine diphosphate + CO2 (R00014, EC 1.2.4.1). Catalysed by pyruvate dehydrogenase E1 component subunit alpha: ARB_04164.
- 2-(alpha-Hydroxyethyl)thiamine diphosphate + Enzyme N6-(lipoyl)lysine <=> [Dihydrolipoyllysine-residue acetyltransferase] S-acetyldihydrolipoyllysine + Thiamin diphosphate (R03270, EC 1.2.4.1). Catalysed by pyruvate dehydrogenase E1 component subunit alpha: ARB_04164.
- [Dihydrolipoyllysine-residue acetyltransferase] S-acetyldihydrolipoyllysine <=> Acetyl-CoA + Enzyme N6-(dihydrolipoyl)lysine. Acetyl-CoA + Enzyme N6-(dihydrolipoyl)lysine <=> CoA + [Dihydrolipoyllysine-residue acetyltransferase] S-acetyldihydrolipoyllysine (R02569, EC 2.3.1.12). Catalysed by pyruvate dehydrogenase E2 component (dihydrolipoyllysine-residue acetyltransferase): ARB_00670.
- (S)-Malate <=> Pyruvate + CO2. (S)-Malate + NADP+ <=> Pyruvate + CO2 + NADPH + H+ (R00216, EC 1.1.1.40). Catalysed by malate dehydrogenase (oxaloacetate-decarboxylating)(NADP+): ARB_05242.
- Acetyl phosphate <=> Acetate. ATP + Acetate <=> ADP + Acetyl phosphate (R00315, EC 2.7.2.1). Catalysed by acetate kinase: ARB_05681.
- Oxaloacetate <=> (S)-Malate. (S)-Malate + NAD+ <=> Oxaloacetate + NADH + H+ (R00342, EC 1.1.1.37). Catalysed by malate dehydrogenase: ARB_04281, ARB_00653.
- Phosphoenolpyruvate => Pyruvate. ATP + Pyruvate <=> ADP + Phosphoenolpyruvate (R00200, EC 2.7.1.40). Catalysed by pyruvate kinase: ARB_06196.
- Acetate <=> Acetyl adenylate. ATP + Acetate <=> Diphosphate + Acetyl adenylate (R00316, EC 6.2.1.1). Catalysed by acetyl-CoA synthetase: ARB_02294.
- Acetyl adenylate <=> Acetyl-CoA. Acetyl adenylate + CoA <=> AMP + Acetyl-CoA (R00236, EC 6.2.1.1). Catalysed by acetyl-CoA synthetase: ARB_02294.
- Acetyl-CoA => Acetoacetyl-CoA. 2 Acetyl-CoA <=> CoA + Acetoacetyl-CoA (R00238, EC 2.3.1.9). Catalysed by acetyl-CoA C-acetyltransferase: ARB_01557, ARB_06392.
- Acetyl-CoA => (R)-2-Hydroxybutane-1,2,4-tricarboxylate. Acetyl-CoA + H2O + 2-Oxoglutarate <=> (R)-2-Hydroxybutane-1,2,4-tricarboxylate + CoA (R00271, EC 2.3.3.14). Catalysed by homocitrate synthase: ARB_01923.
- Acetyl-CoA => (S)-Malate. (S)-Malate + CoA <=> Acetyl-CoA + H2O + Glyoxylate (R00472, EC 2.3.3.9). Catalysed by malate synthase: ARB_07638.
- Pyruvate => Oxaloacetate. ATP + Pyruvate + HCO3- <=> ADP + Orthophosphate + Oxaloacetate (R00344, EC 6.4.1.1). Catalysed by pyruvate carboxylase: ARB_01082.
- Acetyl-CoA => Malonyl-CoA. ATP + Acetyl-CoA + HCO3- <=> ADP + Orthophosphate + Malonyl-CoA (R00742, EC 6.4.1.2). Catalysed by acetyl-CoA carboxylase / biotin carboxylase 1: ARB_04930.
- Acetyl-CoA => alpha-Isopropylmalate. alpha-Isopropylmalate + CoA <=> Acetyl-CoA + 3-Methyl-2-oxobutanoic acid + H2O (R01213, EC 2.3.3.13). Catalysed by 2-isopropylmalate synthase: ARB_01874.
- (R)-Lactate => Pyruvate. (R)-Lactate + 2 Ferricytochrome c <=> Pyruvate + 2 Ferrocytochrome c + 2 H+ (R00197, EC 1.1.2.4). Catalysed by D-lactate dehydrogenase (cytochrome): ARB_07323, ARB_04702.
- Pyruvate => (R)-Lactate. Pyruvate + (R)-2-Hydroxyglutarate <=> (R)-Lactate + 2-Oxoglutarate (R11593, EC 1.1.99.40). Catalysed by (R)-2-hydroxyglutarate---pyruvate transhydrogenase: ARB_00809.
- Oxaloacetate <=> Phosphoenolpyruvate. ATP + Oxaloacetate <=> ADP + Phosphoenolpyruvate + CO2 (R00341, EC 4.1.1.49). Catalysed by phosphoenolpyruvate carboxykinase (ATP): ARB_02968.
- Phosphoenolpyruvate => Pyruvate. Nucleoside triphosphate + Pyruvate <=> NDP + Phosphoenolpyruvate (R02320, EC 2.7.1.40). Catalysed by pyruvate kinase: ARB_06196.
- (S)-Malate <=> Fumarate. (S)-Malate <=> Fumarate + H2O (R01082, EC 4.2.1.2). Catalysed by fumarate hydratase, class II: ARB_01978.
- (S)-Lactate => Pyruvate. (S)-Lactate + 2 Ferricytochrome c <=> Pyruvate + 2 Ferrocytochrome c + 2 H+ (R00196, EC 1.1.2.3). Catalysed by L-lactate dehydrogenase (cytochrome): ARB_01616, ARB_05971.
- Ethanol <=> Acetaldehyde. Ethanol + NADP+ <=> Acetaldehyde + NADPH + H+ (R00746, EC 1.1.1.2). Catalysed by alcohol dehydrogenase (NADP+): ARB_00450, ARB_06120, ARB_05690.
- Acetaldehyde <=> Acetate. Acetaldehyde + NAD+ + H2O <=> Acetate + NADH + H+ (R00710, EC 1.2.1.3). Catalysed by aldehyde dehydrogenase (NAD+): ARB_01730, ARB_05929.
- Ethanol <=> Acetaldehyde. Ethanol + NAD+ <=> Acetaldehyde + NADH + H+ (R00754, EC 1.1.1.1). Catalysed by S-(hydroxymethyl)glutathione dehydrogenase / alcohol dehydrogenase: ARB_06379; alcohol dehydrogenase, propanol-preferring: ARB_00923.
- (R)-S-Lactoylglutathione => (R)-Lactate. (R)-S-Lactoylglutathione + H2O <=> Glutathione + (R)-Lactate (R01736, EC 3.1.2.6). Catalysed by hydroxyacylglutathione hydrolase: ARB_03376.
- Methylglyoxal => (R)-Lactate. (R)-Lactate <=> Methylglyoxal + H2O (R09796, EC 4.2.1.130). Catalysed by D-lactate dehydratase: ARB_05407.
- (R)-S-Lactoylglutathione <=> Methylglyoxal. (R)-S-Lactoylglutathione <=> Glutathione + Methylglyoxal (R02530, EC 4.4.1.5). Catalysed by lactoylglutathione lyase: ARB_07886.
